Pathway: Efferocytosis - Laccaria bicolor
KEGG pathway lbc04148
Organism: Laccaria bicolor (Eukaryotes > Fungi > Basidiomycetes > Agaricomycetes)
Projected from a reference pathway through KEGG orthologs, so not all of it need apply to this organism.
Class: Cellular Processes > Transport and catabolism

[Interactions and regulation (reference wiring, genes placed by orthology)]
  LACBIDRAFT_189016 [DRS2] binds LACBIDRAFT_189549 [TMEM30].
  LACBIDRAFT_189016 [DRS2] changes state to Phosphatidylserine.
  LACBIDRAFT_148181 [RAB5B] binds LACBIDRAFT_297720 [VPS3] group (LACBIDRAFT_297720 [VPS3], LACBIDRAFT_307082 [VPS3], LACBIDRAFT_246733 [VPS8], LACBIDRAFT_251110 [VPS11], LACBIDRAFT_190662 [VPS16], LACBIDRAFT_228107 [VPS18]).
  LACBIDRAFT_302624 [DUSP2S] inhibits LACBIDRAFT_174940 [ERK]/LACBIDRAFT_184962 [ERK]/LACBIDRAFT_250005 [ERK].
  LACBIDRAFT_174940 [ERK]/LACBIDRAFT_184962 [ERK]/LACBIDRAFT_250005 [ERK] indirectly induces expression of LACBIDRAFT_189612 [ATP2A].
  LACBIDRAFT_153700 [PQLC2]/LACBIDRAFT_306061 [PQLC2] changes state to L-Arginine.
  LACBIDRAFT_251110 [VPS11] group (LACBIDRAFT_251110 [VPS11], LACBIDRAFT_190662 [VPS16], LACBIDRAFT_228107 [VPS18], LACBIDRAFT_235177 [VPS39], LACBIDRAFT_311221 [VPS41]) binds LACBIDRAFT_241531 [RAB7A]/LACBIDRAFT_300861 [RAB7A].

[Genes]
  LACBIDRAFT_306015: hypothetical protein [K04718; EC 2.7.1.91]
  LACBIDRAFT_174940: hypothetical protein [K04371; EC 2.7.11.24]
  LACBIDRAFT_184962: mitogen-activated protein kinase MAPK [K04371; EC 2.7.11.24]
  LACBIDRAFT_250005: hypothetical protein [K04371; EC 2.7.11.24]
  LACBIDRAFT_189612: Ca-transporting ATPase [K05853; EC 7.2.2.10]
  LACBIDRAFT_187188: hypothetical protein [K04441; EC 2.7.11.24]
  LACBIDRAFT_302624: hypothetical protein [K04459; EC 3.1.3.16, 3.1.3.48]
  LACBIDRAFT_189016: aminophospholipid-transporting P-type ATPase [K14802; EC 7.6.2.1]
  LACBIDRAFT_189549: cell cycle control protein [K26935]
  LACBIDRAFT_170638: hypothetical protein [K04392]
  LACBIDRAFT_148181: hypothetical protein [K07888]
  LACBIDRAFT_297720: hypothetical protein [K20177]
  LACBIDRAFT_307082: hypothetical protein [K20177]
  LACBIDRAFT_246733: vacuolar protein sorting-associated protein [K20178]
  LACBIDRAFT_251110: hypothetical protein [K20179]
  LACBIDRAFT_190662: vacuolar assembling/sorting protein VPS16 [K20180]
  LACBIDRAFT_228107: hypothetical protein [K20181]
  LACBIDRAFT_235177: hypothetical protein [K20183]
  LACBIDRAFT_311221: vacuolar assembling protein VPS41 [K20184]
  LACBIDRAFT_241531: hypothetical protein [K07897; EC 3.6.5.2]
  LACBIDRAFT_300861: hypothetical protein [K07897; EC 3.6.5.2]
  LACBIDRAFT_153700: hypothetical protein [K23678]
  LACBIDRAFT_306061: hypothetical protein [K23678]
  LACBIDRAFT_176615: arginase [K01476; EC 3.5.3.1]
  LACBIDRAFT_190490: ornithine decarboxylase [K01581; EC 4.1.1.17]
  LACBIDRAFT_184843: hypothetical protein [K08765; EC 2.3.1.21]
  LACBIDRAFT_321219: hypothetical protein [K00411; EC 7.1.1.8]
  LACBIDRAFT_231930: hypothetical protein [K01052; EC 3.1.1.13]
  LACBIDRAFT_251443: hypothetical protein [K01052; EC 3.1.1.13]
